External stimuli response > symbiont > symbiosis signalling pathway > NSP1-NSP2 nodulation initiation complex > component NSP1
Lotus japonicus, MapMan bin assignment (PLAZA 5.0)

Identifier: 26.10.1.6.1
Parent bin: External stimuli response > symbiont > symbiosis signalling pathway > NSP1-NSP2 nodulation initiation complex

Genes assigned to this bin (1):
- Lj3g0006340
